Organism: Corynebacterium crudilactis. Proteins placed by automatic annotation (unreviewed entries).

Member. Genes: ccrud_08070 (A0A172QU47)
  a CDP-1,2-diacyl-sn-glycerol + 1D-myo-inositol 3-phosphate = a 1,2-diacyl-sn-glycero-3-phospho-(1D-myo-inositol-3-phosphate) + CMP + H(+) [RHEA:60504]
  1,2-di-(9Z-octadecenoyl)-sn-glycero-3-cytidine-5'-diphosphate + 1D-myo-inositol 3-phosphate = 1,2-di-(9Z-octadecenoyl)-sn-glycero-3-phospho-(1D-myo-inositol-3-phosphate) + CMP + H(+) [RHEA:61216]

Pathway: phosphatidylinositol phosphate biosynthesis (phospholipid metabolism) in Corynebacterium crudilactis.
